Folate biosynthesis - Dipodomys ordii (Ord's kangaroo rat)
KEGG pathway dord00790
Organism: Dipodomys ordii (Ord's kangaroo rat) (Eukaryotes > Animals > Mammals > Rodents)
The steps and any description are KEGG's general ones. This genome's genes are matched to them by orthology.
Class: Metabolism > Metabolism of cofactors and vitamins

Tetrahydrobiopterin biosynthesis, GTP => BH4 (module M00842, complete in this genome)
1) GTP => Formamidopyrimidine nucleoside triphosphate. GTP + H2O <=> Formamidopyrimidine nucleoside triphosphate (R00428, EC 3.5.4.16). Catalysed by GTP cyclohydrolase IA: Gch1 (105982673).
2) Formamidopyrimidine nucleoside triphosphate => 2,5-Diaminopyrimidine nucleoside triphosphate. Formamidopyrimidine nucleoside triphosphate + H2O <=> 2,5-Diaminopyrimidine nucleoside triphosphate + Formate (R05046, EC 3.5.4.16). Catalysed by GTP cyclohydrolase IA: Gch1.
3) 2,5-Diaminopyrimidine nucleoside triphosphate <=> 2,5-Diamino-6-(5'-triphosphoryl-3',4'-trihydroxy-2'-oxopentyl)-amino-4-oxopyrimidine (R05048, EC 3.5.4.16). Catalysed by GTP cyclohydrolase IA: Gch1.
4) 2,5-Diamino-6-(5'-triphosphoryl-3',4'-trihydroxy-2'-oxopentyl)-amino-4-oxopyrimidine => 7,8-Dihydroneopterin 3'-triphosphate. 7,8-Dihydroneopterin 3'-triphosphate + H2O <=> 2,5-Diamino-6-(5'-triphosphoryl-3',4'-trihydroxy-2'-oxopentyl)-amino-4-oxopyrimidine (R04639, EC 3.5.4.16). Catalysed by GTP cyclohydrolase IA: Gch1.
5) 7,8-Dihydroneopterin 3'-triphosphate => 6-Pyruvoyltetrahydropterin. 7,8-Dihydroneopterin 3'-triphosphate <=> 6-Pyruvoyltetrahydropterin + Triphosphate (R04286, EC 4.2.3.12). Catalysed by 6-pyruvoyltetrahydropterin/6-carboxytetrahydropterin synthase: Pts (105980607).
6) 6-Pyruvoyltetrahydropterin => Tetrahydrobiopterin. Tetrahydrobiopterin + 2 NADP+ <=> 6-Pyruvoyltetrahydropterin + 2 NADPH + 2 H+ (R08208, EC 1.1.1.153). Catalysed by sepiapterin reductase: Spr (106002605).

Molybdenum cofactor biosynthesis, GTP => molybdenum cofactor (module M00880, complete in this genome)
1) GTP => (8S)-3',8-Cyclo-7,8-dihydroguanosine 5'-triphosphate. GTP + S-Adenosyl-L-methionine + Reduced acceptor <=> (8S)-3',8-Cyclo-7,8-dihydroguanosine 5'-triphosphate + 5'-Deoxyadenosine + L-Methionine + Acceptor (R09394, EC 4.1.99.22). Catalysed by GTP 3',8-cyclase / cyclic pyranopterin monophosphate synthase: Mocs1 (105995777).
2) (8S)-3',8-Cyclo-7,8-dihydroguanosine 5'-triphosphate => Precursor Z. (8S)-3',8-Cyclo-7,8-dihydroguanosine 5'-triphosphate + H2O <=> Precursor Z + Diphosphate (R11372, EC 4.6.1.17). Catalysed by GTP 3',8-cyclase / cyclic pyranopterin monophosphate synthase: Mocs1.
3) Precursor Z => Molybdopterin. Precursor Z + 2 Thiocarboxy-[sulfur-carrier protein] <=> Molybdopterin + 2 Sulfur-carrier protein (R09395, EC 2.8.1.12). Catalysed by molybdopterin synthase catalytic subunit: Mocs2 (105987323).
4) Molybdopterin => Adenylated molybdopterin. ATP + Molybdopterin <=> Diphosphate + Adenylated molybdopterin (R09726, EC 2.7.7.75). Catalysed by gephyrin: Gphn (105985807).
5) Adenylated molybdopterin => Molybdoenzyme molybdenum cofactor. Adenylated molybdopterin + Molybdate <=> Molybdoenzyme molybdenum cofactor + AMP + H2O (R09735, EC 2.10.1.1). Catalysed by gephyrin: Gphn.

Tetrahydrofolate biosynthesis, GTP => THF (module M00126, partly present)
1) GTP => Formamidopyrimidine nucleoside triphosphate. Reaction R00428 (Gch1), as in step 1 of module M00842.
2) Formamidopyrimidine nucleoside triphosphate => 2,5-Diaminopyrimidine nucleoside triphosphate. Reaction R05046 (Gch1), as in step 2 of module M00842.
3) 2,5-Diaminopyrimidine nucleoside triphosphate => 2,5-Diamino-6-(5'-triphosphoryl-3',4'-trihydroxy-2'-oxopentyl)-amino-4-oxopyrimidine. Reaction R05048 (Gch1), as in step 3 of module M00842.
4) 2,5-Diamino-6-(5'-triphosphoryl-3',4'-trihydroxy-2'-oxopentyl)-amino-4-oxopyrimidine => 7,8-Dihydroneopterin 3'-triphosphate. Reaction R04639 (Gch1), as in step 4 of module M00842.
5) 7,8-Dihydroneopterin 3'-triphosphate => Dihydroneopterin phosphate. Reaction R04638. No gene is listed for this step.
6) Dihydroneopterin phosphate => 7,8-Dihydroneopterin. Reaction R04621. No gene is listed for this step.
* Alternative to steps 5-6: 7,8-Dihydroneopterin 3'-triphosphate => 7,8-Dihydroneopterin. 7,8-Dihydroneopterin 3'-triphosphate + 3 H2O <=> 7,8-Dihydroneopterin + 3 Orthophosphate (R04620, EC 3.1.3.1). Catalysed by alkaline phosphatase: 105989421, 105989590, 105989668, Alpl (105999886).
7) 7,8-Dihydroneopterin => 6-(Hydroxymethyl)-7,8-dihydropterin. Reaction R03504. No gene is listed for this step.
8) 6-(Hydroxymethyl)-7,8-dihydropterin => 6-Hydroxymethyl-7,8-dihydropterin diphosphate. Reaction R03503. No gene is listed for this step.
9) From the product of step 7: 6-(Hydroxymethyl)-7,8-dihydropterin => Dihydropteroate. Reaction R03066. No gene is listed for this step.
10) From the product of step 8: 6-Hydroxymethyl-7,8-dihydropterin diphosphate => Dihydropteroate. Reaction R03067. No gene is listed for this step.
11) Dihydropteroate => Dihydrofolate. ATP + Dihydropteroate + L-Glutamate <=> ADP + Orthophosphate + Dihydrofolate (R02237, EC 6.3.2.17). Catalysed by folylpolyglutamate synthase: Fpgs (105989439).
12) Dihydrofolate <=> Tetrahydrofolate. Tetrahydrofolate + NAD+ <=> Dihydrofolate + NADH + H+ (R00936, EC 1.5.1.3). Catalysed by dihydrofolate reductase: Dhfr (105985389). Alternatively: Tetrahydrofolate + NADP+ <=> Dihydrofolate + NADPH + H+ (R00939, EC 1.5.1.3). Catalysed by dihydrofolate reductase: Dhfr.

Further reactions
* 7,8-Dihydroneopterin 3'-triphosphate => 6-Carboxy-5,6,7,8-tetrahydropterin. 7,8-Dihydroneopterin 3'-triphosphate + H2O <=> 6-Carboxy-5,6,7,8-tetrahydropterin + Acetaldehyde + Triphosphate (R09959, EC 4.1.2.50). Catalysed by 6-pyruvoyltetrahydropterin/6-carboxytetrahydropterin synthase: Pts.
* Dihydrofolate <=> Folate. Dihydrofolate + NAD+ <=> Folate + NADH + H+ (R02235, EC 1.5.1.3). Catalysed by dihydrofolate reductase: Dhfr.
* Folate => Tetrahydrofolate. Tetrahydrofolate + 2 NAD+ <=> Folate + 2 NADH + 2 H+ (R00937, EC 1.5.1.3). Catalysed by dihydrofolate reductase: Dhfr.
* Tetrahydrofolate <=> THF-L-glutamate. ATP + Tetrahydrofolate + L-Glutamate <=> ADP + Orthophosphate + THF-L-glutamate (R00942, EC 6.3.2.17). Catalysed by folylpolyglutamate synthase: Fpgs.
* Folate => Tetrahydrofolate. Tetrahydrofolate + 2 NADP+ <=> Folate + 2 NADPH + 2 H+ (R00940, EC 1.5.1.3). Catalysed by dihydrofolate reductase: Dhfr.
* Dihydrofolate <=> Folate. Dihydrofolate + NADP+ <=> Folate + NADPH + H+ (R02236, EC 1.5.1.3). Catalysed by dihydrofolate reductase: Dhfr.
* 6-Pyruvoyltetrahydropterin => 6-Lactoyl-5,6,7,8-tetrahydropterin. 6-Lactoyl-5,6,7,8-tetrahydropterin + NADP+ <=> 6-Pyruvoyltetrahydropterin + NADPH + H+ (R04285, EC 1.1.1.184, 1.1.1.21). Catalysed by aldehyde reductase: 105989527, Akr1b1 (105989580); carbonyl reductase 1: 105994102.
* 6-Lactoyl-5,6,7,8-tetrahydropterin => Tetrahydrobiopterin. Tetrahydrobiopterin + NADP+ <=> 6-Lactoyl-5,6,7,8-tetrahydropterin + NADPH + H+ (R01813, EC 1.1.1.153). Catalysed by sepiapterin reductase: Spr.
* Tetrahydrobiopterin => 4a-Hydroxytetrahydrobiopterin. L-Phenylalanine + Tetrahydrobiopterin + Oxygen <=> L-Tyrosine + 4a-Hydroxytetrahydrobiopterin (R07211, EC 1.14.16.1). Catalysed by phenylalanine-4-hydroxylase: Pah (105989305).
* 4a-Hydroxytetrahydrobiopterin => Dihydrobiopterin. 4a-Hydroxytetrahydrobiopterin <=> Dihydrobiopterin + H2O (R04734, EC 4.2.1.96). Catalysed by 4a-hydroxytetrahydrobiopterin dehydratase: Pcbd2 (105985489), Pcbd1 (105986277).
* Dihydrobiopterin <=> Tetrahydrobiopterin. Dihydrobiopterin + NADH + H+ <=> Tetrahydrobiopterin + NAD+ (R01793, EC 1.5.1.34). Catalysed by dihydropteridine reductase: Qdpr (105980150).
* Tetrahydrobiopterin => 4a-Hydroxytetrahydrobiopterin. L-Tyrosine + Tetrahydrobiopterin + Oxygen <=> 3,4-Dihydroxy-L-phenylalanine + 4a-Hydroxytetrahydrobiopterin (R07212, EC 1.14.16.2). Catalysed by tyrosine 3-monooxygenase: Th (105989150).
* Tetrahydrobiopterin => 4a-Hydroxytetrahydrobiopterin. L-Tryptophan + Tetrahydrobiopterin + Oxygen <=> 5-Hydroxy-L-tryptophan + 4a-Hydroxytetrahydrobiopterin (R07213, EC 1.14.16.4). Catalysed by tryptophan 5-monooxygenase: Tph2 (105988605), Tph1 (105999169).
* Dihydrobiopterin <=> Tetrahydrobiopterin. Dihydrobiopterin + NADPH + H+ <=> Tetrahydrobiopterin + NADP+ (R01794, EC 1.5.1.34). Catalysed by dihydropteridine reductase: Qdpr.
* 7,8-Dihydrobiopterin => Tetrahydrobiopterin. Tetrahydrobiopterin + NADP+ <=> 7,8-Dihydrobiopterin + NADPH + H+ (R11765, EC 1.5.1.3). Catalysed by dihydrofolate reductase: Dhfr.
* Sepiapterin => 7,8-Dihydrobiopterin. 7,8-Dihydrobiopterin + NADP+ <=> Sepiapterin + NADPH + H+ (R02975, EC 1.1.1.153, 1.1.1.184). Catalysed by sepiapterin reductase: Spr; carbonyl reductase 1: 105994102.
* 6-Pyruvoyltetrahydropterin => 6-(1'-Hydroxy-2'-oxopropyl)-tetrahydropterin. 6-(1'-Hydroxy-2'-oxopropyl)-tetrahydropterin + NADP+ <=> 6-Pyruvoyltetrahydropterin + NADPH + H+ (R11763, EC 1.1.1.153). Catalysed by sepiapterin reductase: Spr.
* 6-(1'-Hydroxy-2'-oxopropyl)-tetrahydropterin => Tetrahydrobiopterin. Tetrahydrobiopterin + NADP+ <=> 6-(1'-Hydroxy-2'-oxopropyl)-tetrahydropterin + NADPH + H+ (R11764, EC 1.1.1.21). Catalysed by aldehyde reductase: 105989527, Akr1b1.
* Molybdoenzyme molybdenum cofactor => Thio-molybdenum cofactor. Molybdoenzyme molybdenum cofactor + L-Cysteine + Reduced acceptor + H+ <=> Thio-molybdenum cofactor + L-Alanine + H2O + Acceptor (R11583, EC 2.8.1.9). Catalysed by molybdenum cofactor sulfurtransferase: Mocos (105984611).
* THF-polyglutamate <=> THF-polyglutamate. ATP + THF-polyglutamate(n) + L-Glutamate <=> ADP + Orthophosphate + THF-polyglutamate(n+1) (R04241, EC 6.3.2.17). Catalysed by folylpolyglutamate synthase: Fpgs.
* THF-polyglutamate => Tetrahydrofolate. THF-polyglutamate + (n-1) H2O <=> Tetrahydrofolate + (n-1) L-Glutamate (R04242, EC 3.4.19.9). Catalysed by gamma-glutamyl hydrolase: Ggh (105980440).

Compounds on the reference map, across all species
GTP; Tetrahydrofolate; 5-Phospho-alpha-D-ribose 1-diphosphate; 4-Hydroxybenzoate; Chorismate; Glycolaldehyde; Dihydrobiopterin; Tetrahydrobiopterin; Dihydrofolate; Folate; 4-Aminobenzoate; Sepiapterin; Dihydropteroate; 5,6,7,8-Tetrahydromethanopterin; 6-(Hydroxymethyl)-7,8-dihydropterin; 2,5-Diamino-6-(5-phospho-D-ribosylamino)pyrimidin-4(3H)-one; Pyrimidodiazepine; 7,8-Dihydrobiopterin; THF-polyglutamate; 6-Pyruvoyltetrahydropterin; 6-Lactoyl-5,6,7,8-tetrahydropterin; 6-Hydroxymethyl-7,8-dihydropterin diphosphate; 7,8-Dihydroneopterin; 7,8-Dihydroneopterin 3'-triphosphate; Formamidopyrimidine nucleoside triphosphate; 2,5-Diaminopyrimidine nucleoside triphosphate; Molybdopterin; Dihydroneopterin phosphate; Neopterin; 7,8-Dihydromethanopterin; 2,5-Diamino-6-(5'-triphosphoryl-3',4'-trihydroxy-2'-oxopentyl)-amino-4-oxopyrimidine; Biopterin; THF-L-glutamate; 4-Amino-4-deoxychorismate; 4a-Hydroxytetrahydrobiopterin; 7-Cyano-7-carbaguanine; 7-Aminomethyl-7-carbaguanine; Molybdoenzyme molybdenum cofactor; Precursor Z; Tetrahydrosarcinapterin; Adenylated molybdopterin; Guanylyl molybdenum cofactor; 6-Carboxy-5,6,7,8-tetrahydropterin; 7-Carboxy-7-carbaguanine; L-threo-Tetrahydrobiopterin; 4-(beta-D-Ribofuranosyl)aniline 5'-phosphate; N-[(7,8-Dihydropterin-6-yl)methyl]-4-(beta-D-ribofuranosyl)aniline 5'-phosphate; 7,8-Dihydroneopterin 2'-phosphate; 7,8-Dihydroneopterin 2',3'-cyclic phosphate; 5,6,7,8-Tetrahydromonapterin; 7,8-Dihydromonapterin; 7,8-Dihydroxanthopterin; 7,8-Dihydromonapterin 3'-triphosphate; 4-(beta-D-Ribofuranosyl)phenol 5'-phosphate; (8S)-3',8-Cyclo-7,8-dihydroguanosine 5'-triphosphate; Cytidylyl molybdenum cofactor; Thio-molybdenum cofactor; 6-(1'-Hydroxy-2'-oxopropyl)-tetrahydropterin

Modules complete in this genome
* Tetrahydrobiopterin biosynthesis, GTP => BH4 (M00842)
* Molybdenum cofactor biosynthesis, GTP => molybdenum cofactor (M00880)

Related pathways
* Purine metabolism; Phenylalanine, tyrosine and tryptophan biosynthesis; One carbon pool by folate
